AGORA2 Haemophilus pittmaniae NCTC13334: Transport, periplasmatic
Organism: Haemophilus pittmaniae NCTC13334
229 reactions.
Reactions are grouped by the subsystem they have in other AGORA2 strains.

- meso-2,6-Diaminoheptanedioate [extracellular] ⇌ meso-2,6-Diaminoheptanedioate [periplasm]. meso-2,6-Diaminoheptanedioate diffusion extracellular to periplasm, no gene assigned.
- meso-2,6-Diaminoheptanedioate [periplasm] + ATP [cytoplasm] + H2O [cytoplasm] → meso-2,6-Diaminoheptanedioate [cytoplasm] + ADP [cytoplasm] + H+ [cytoplasm] + phosphate [cytoplasm]. M-diaminopimelic acid ABC transport, periplasmatic, no gene assigned.
- Acetaldehyde [extracellular] ⇌ Acetaldehyde [periplasm]. acetaldehyde diffusion extracellular to periplasm, no gene assigned.
- Acetaldehyde [periplasm] ⇌ Acetaldehyde [cytoplasm]. Acetaldehyde Reversible Transport, periplasmatic, no gene assigned.
- N-acetyl-D-glucosamine [extracellular] ⇌ N-acetyl-D-glucosamine [periplasm]. N-acetyl-D-glucosamine diffusion extracellular to periplasm, no gene assigned.
- N-acetyl-D-glucosamine [periplasm] + Phosphoenolpyruvate [cytoplasm] → N-acetyl-D-glucosamine 6-phosphate(2-) [cytoplasm] + Pyruvate [cytoplasm]. N-Acetyl-D-glucosamine transport via PEP:Pyr PTS, periplasmatic, no gene assigned.
- Acetate [extracellular] ⇌ Acetate [periplasm]. acetate diffusion extracellular to periplasm, no gene assigned.
- Acetate [periplasm] ⇌ Acetate [cytoplasm]. acetate transporter, periplasmatic, no gene assigned.
- Adenosylcobalamin [extracellular] ⇌ Adenosylcobalamin [periplasm]. Adenosylcobalamin diffusion extracellular to periplasm, no gene assigned.
- Adenosylcobalamin [periplasm] + ATP [cytoplasm] + H2O [cytoplasm] → Adenosylcobalamin [cytoplasm] + ADP [cytoplasm] + H+ [cytoplasm] + phosphate [cytoplasm]. Adenosylcobalamin transport via ABC system, periplasmatic, no gene assigned.
- 2-Oxoglutarate [extracellular] ⇌ 2-Oxoglutarate [periplasm]. 2-Oxoglutarate diffusion extracellular to periplasm, no gene assigned.
- 2-Oxoglutarate [periplasm] + H+ [periplasm] ⇌ 2-Oxoglutarate [cytoplasm] + H+ [cytoplasm]. 2-oxoglutarate reversible transport via symport, periplasmatic, no gene assigned.
- L-alanyl-L-aspartate [extracellular] ⇌ L-alanyl-L-aspartate [periplasm]. L-alanyl-L-aspartate diffusion extracellular to periplasm, no gene assigned.
- L-alanyl-L-aspartate [periplasm] + ATP [cytoplasm] + H2O [cytoplasm] → ADP [cytoplasm] + L-alanyl-L-aspartate [cytoplasm] + H+ [cytoplasm] + phosphate [cytoplasm]. L-alanyl-L-aspartate transport via ABC system, periplasmatic, no gene assigned.
- L-alanyl-L-glutamine [extracellular] ⇌ L-alanyl-L-glutamine [periplasm]. L-alanyl-L-glutamine diffusion extracellular to periplasm, no gene assigned.
- L-alanyl-L-glutamine [periplasm] + ATP [cytoplasm] + H2O [cytoplasm] → ADP [cytoplasm] + L-alanyl-L-glutamine [cytoplasm] + H+ [cytoplasm] + phosphate [cytoplasm]. L-alanyl-L-glutamine transport via ABC system, periplasmatic, no gene assigned.
- L-alanyl-L-glutamate [extracellular] ⇌ L-alanyl-L-glutamate [periplasm]. L-alanyl-L-glutamate diffusion extracellular to periplasm, no gene assigned.
- L-alanyl-L-glutamate [periplasm] + ATP [cytoplasm] + H2O [cytoplasm] → ADP [cytoplasm] + L-alanyl-L-glutamate [cytoplasm] + H+ [cytoplasm] + phosphate [cytoplasm]. L-alanyl-L-glutamate transport via ABC system, periplasmatic, no gene assigned.
- L-alanylglycine [extracellular] ⇌ L-alanylglycine [periplasm]. L-alanylglycine diffusion extracellular to periplasm, no gene assigned.
- L-alanylglycine [periplasm] + ATP [cytoplasm] + H2O [cytoplasm] → ADP [cytoplasm] + L-alanylglycine [cytoplasm] + H+ [cytoplasm] + phosphate [cytoplasm]. L-alanylglycine transport via ABC system, periplasmatic, no gene assigned.
- L-alanyl-L-histidine [extracellular] ⇌ L-alanyl-L-histidine [periplasm]. L-alanyl-L-histidine diffusion extracellular to periplasm, no gene assigned.
- L-alanyl-L-histidine [periplasm] + ATP [cytoplasm] + H2O [cytoplasm] → ADP [cytoplasm] + L-alanyl-L-histidine [cytoplasm] + H+ [cytoplasm] + phosphate [cytoplasm]. L-alanyl-L-histidine transport via ABC system, periplasmatic, no gene assigned.
- L-alanyl-L-leucine [extracellular] ⇌ L-alanyl-L-leucine [periplasm]. L-alanyl-L-leucine diffusion extracellular to periplasm, no gene assigned.
- L-alanyl-L-leucine [periplasm] + ATP [cytoplasm] + H2O [cytoplasm] → ADP [cytoplasm] + L-alanyl-L-leucine [cytoplasm] + H+ [cytoplasm] + phosphate [cytoplasm]. L-alanyl-L-leucine transport via ABC system, periplasmatic, no gene assigned.
- L-alanyl-L-threonine [extracellular] ⇌ L-alanyl-L-threonine [periplasm]. L-alanyl-L-threonine diffusion extracellular to periplasm, no gene assigned.
- L-alanyl-L-threonine [periplasm] + ATP [cytoplasm] + H2O [cytoplasm] → ADP [cytoplasm] + L-alanyl-L-threonine [cytoplasm] + H+ [cytoplasm] + phosphate [cytoplasm]. L-alanyl-L-threonine transport via ABC system, periplasmatic, no gene assigned.
- L-alanine [extracellular] ⇌ L-alanine [periplasm]. L-alanine diffusion extracellular to periplasm, no gene assigned.
- L-alanine [periplasm] + H+ [periplasm] ⇌ L-alanine [cytoplasm] + H+ [cytoplasm]. L-Alanine Reversible Transport via Proton Symport, periplasmatic, no gene assigned.
- Arbutin [extracellular] ⇌ Arbutin [periplasm]. Arbutin diffusion extracellular to periplasm, no gene assigned.
- Arbutin [periplasm] + Phosphoenolpyruvate [cytoplasm] → Arbutin 6-phosphate [cytoplasm] + Pyruvate [cytoplasm]. arbutin transport via PEP:Pyr PTS, periplasmatic, no gene assigned.
- L-arginine [extracellular] ⇌ L-arginine [periplasm]. L-arginine diffusion extracellular to periplasm, no gene assigned.
- L-arginine [periplasm] + ATP [cytoplasm] + H2O [cytoplasm] → ADP [cytoplasm] + L-arginine [cytoplasm] + H+ [cytoplasm] + phosphate [cytoplasm]. L-arginine transport via ABC system, periplasmatic (EC 3.6.3.21), no gene assigned.
- L-arginine [periplasm] + Ornithine [cytoplasm] ⇌ L-arginine [cytoplasm] + Ornithine [periplasm]. Y+Lat2 Utilized Transport, periplasmatic, no gene assigned.
- Ornithine [extracellular] ⇌ Ornithine [periplasm]. Ornithine diffusion extracellular to periplasm, no gene assigned.
- L-aspartate [extracellular] ⇌ L-aspartate [periplasm]. L-aspartate diffusion extracellular to periplasm, no gene assigned.
- L-aspartate [periplasm] + 3 H+ [periplasm] → L-aspartate [cytoplasm] + 3 H+ [cytoplasm]. L-asparate transport via proton symport (3 H), periplasmatic, no gene assigned.
- calcium(2+) [extracellular] ⇌ calcium(2+) [periplasm]. calcium(2+) diffusion extracellular to periplasm (EC 3.6.3.8), no gene assigned.
- calcium(2+) [periplasm] + H+ [cytoplasm] → calcium(2+) [cytoplasm] + H+ [periplasm]. Calcium transport via proton antiport, irreversible, periplasmatic, no gene assigned.
- Cob(I)alamin [extracellular] ⇌ Cob(I)alamin [periplasm]. Cob(I)alamin diffusion extracellular to periplasm, no gene assigned.
- ATP [cytoplasm] + Cob(I)alamin [periplasm] + H2O [cytoplasm] → ADP [cytoplasm] + Cob(I)alamin [cytoplasm] + H+ [cytoplasm] + phosphate [cytoplasm]. Cob(1)alamin transport via ABC system, periplasmatic (EC 3.6.3.33), no gene assigned.
- Cob(II)alamin [extracellular] ⇌ Cob(II)alamin [periplasm]. Cob(II)alamin diffusion extracellular to periplasm, no gene assigned.
- ATP [cytoplasm] + Cob(II)alamin [periplasm] + H2O [cytoplasm] → ADP [cytoplasm] + Cob(II)alamin [cytoplasm] + H+ [cytoplasm] + phosphate [cytoplasm]. Cob(II)alamin transport via ABC system, periplasmatic, no gene assigned.
- ATP [cytoplasm] + Cadmium [cytoplasm] + H2O [cytoplasm] → ADP [cytoplasm] + Cadmium [periplasm] + H+ [cytoplasm] + phosphate [cytoplasm]. cadmium transport out via ABC system, periplasmatic, no gene assigned.
- Cadmium [cytoplasm] + H+ [periplasm] + potassium [periplasm] ⇌ Cadmium [periplasm] + H+ [cytoplasm] + potassium [cytoplasm]. cadmium transport out via antiport, reversible, periplasmatic, no gene assigned.
- Cadmium [extracellular] ⇌ Cadmium [periplasm]. Cadmium diffusion extracellular to periplasm, no gene assigned.
- potassium [periplasm] ⇌ potassium [cytoplasm]. potassium transport via uniport reversible (facilitated diffusion), periplasmatic, no gene assigned.
- H+ [periplasm] + potassium [cytoplasm] → H+ [cytoplasm] + potassium [periplasm]. potassium proton antiporter irreversible, periplasmatic, no gene assigned.
- potassium [extracellular] ⇌ potassium [periplasm]. potassium diffusion extracellular to periplasm, no gene assigned.
- H+ [periplasm] + potassium [periplasm] + Zinc [cytoplasm] ⇌ H+ [cytoplasm] + potassium [cytoplasm] + Zinc [periplasm]. ZN2t4, periplasmatic, no gene assigned.
- Zinc [extracellular] ⇌ Zinc [periplasm]. Zinc diffusion extracellular to periplasm, no gene assigned.
- ATP [cytoplasm] + H2O [cytoplasm] + Zinc [periplasm] → ADP [cytoplasm] + H+ [cytoplasm] + phosphate [cytoplasm] + Zinc [cytoplasm]. zinc transport via ABC system, periplasmatic (EC 3.6.3.5), no gene assigned.
- L-cysteinylglycine [extracellular] ⇌ L-cysteinylglycine [periplasm]. L-cysteinylglycine diffusion extracellular to periplasm, no gene assigned.
- ATP [cytoplasm] + L-cysteinylglycine [periplasm] + H2O [cytoplasm] → ADP [cytoplasm] + L-cysteinylglycine [cytoplasm] + H+ [cytoplasm] + phosphate [cytoplasm]. L-cysteinylglycine transport via ABC system, periplasmatic, no gene assigned.
- Choline [extracellular] ⇌ Choline [periplasm]. Choline diffusion extracellular to periplasm, no gene assigned.
- Choline [periplasm] + H+ [periplasm] ⇌ Choline [cytoplasm] + H+ [cytoplasm]. choline transport via proton symport, reversible, periplasmatic, no gene assigned.
- Citrate [extracellular] ⇌ Citrate [periplasm]. Citrate diffusion extracellular to periplasm, no gene assigned.
- ATP [cytoplasm] + 2 Citrate [periplasm] + Fe3+ [periplasm] + H2O [cytoplasm] → ADP [cytoplasm] + 2 Citrate [cytoplasm] + Fe3+ [cytoplasm] + H+ [cytoplasm] + phosphate [cytoplasm]. iron (III) dicitrate transport via ABC system, periplasmatic, no gene assigned.
- Chloride [extracellular] ⇌ Chloride [periplasm]. Chloride diffusion extracellular to periplasm, no gene assigned.
- Chloride [periplasm] ⇌ Chloride [cytoplasm]. Major Facilitator(MFS) TCDB:2.A.1.14.6, periplasmatic, no gene assigned.
- CO2 [extracellular] ⇌ CO2 [periplasm]. carbon dioxide diffusion extracellular to periplasm, no gene assigned.
- CO2 [periplasm] ⇌ CO2 [cytoplasm]. CO2 Transporter via Diffusion, periplasmatic, no gene assigned.
- Co2+ [extracellular] ⇌ Co2+ [periplasm]. Co2+ diffusion extracellular to periplasm, no gene assigned.
- Co2+ [cytoplasm] ⇌ Co2+ [periplasm]. cobalt transport in/out via permease (no H+), periplasmatic, no gene assigned.
- Cu2+ [extracellular] ⇌ Cu2+ [periplasm]. Cu2+ diffusion extracellular to periplasm, no gene assigned.
- ATP [cytoplasm] + Cu2+ [periplasm] + H2O [cytoplasm] → ADP [cytoplasm] + Cu2+ [cytoplasm] + H+ [cytoplasm] + phosphate [cytoplasm]. Copper transport via ABC system, periplasmatic, no gene assigned.
- ATP [cytoplasm] + Cu2+ [cytoplasm] + H2O [cytoplasm] → ADP [cytoplasm] + Cu2+ [periplasm] + H+ [cytoplasm] + phosphate [cytoplasm]. Copper export via ATPase, periplasmatic, no gene assigned.
- Ethanol [extracellular] ⇌ Ethanol [periplasm]. ethanol diffusion extracellular to periplasm, no gene assigned.
- Ethanol [periplasm] + H+ [periplasm] ⇌ Ethanol [cytoplasm] + H+ [cytoplasm]. ethanol reversible transport via proton symport, periplasmatic, no gene assigned.
- Fe2+ [extracellular] ⇌ Fe2+ [periplasm]. Fe2+ diffusion extracellular to periplasm, no gene assigned.
- ATP [cytoplasm] + Fe2+ [periplasm] + H2O [cytoplasm] → ADP [cytoplasm] + Fe2+ [cytoplasm] + H+ [cytoplasm] + phosphate [cytoplasm]. iron (II) transport via ABC system, periplasmatic, no gene assigned.
- Fe3+ [extracellular] ⇌ Fe3+ [periplasm]. Fe3+ diffusion extracellular to periplasm, no gene assigned.
- ATP [cytoplasm] + Fe3+ [periplasm] + H2O [cytoplasm] → ADP [cytoplasm] + Fe3+ [cytoplasm] + H+ [cytoplasm] + phosphate [cytoplasm]. iron (III) transport via ABC system, periplasmatic (EC 3.6.3.30), no gene assigned.
- Ferrichrome [extracellular] ⇌ Ferrichrome [periplasm]. Ferrichrome diffusion extracellular to periplasm, no gene assigned.
- ATP [cytoplasm] + Ferrichrome [periplasm] + H2O [cytoplasm] → ADP [cytoplasm] + Ferrichrome [cytoplasm] + H+ [cytoplasm] + phosphate [cytoplasm]. Ferrichrome transport via ABC module, periplasmatic (EC 3.6.3.34), no gene assigned.
- Folate [extracellular] ⇌ Folate [periplasm]. Folate diffusion extracellular to periplasm, no gene assigned.
- Folate [periplasm] + H+ [periplasm] ⇌ Folate [cytoplasm] + H+ [cytoplasm]. FOLt, periplasmatic, no gene assigned.
- Formate [extracellular] ⇌ Formate [periplasm]. Formate diffusion extracellular to periplasm, no gene assigned.
- Formate [periplasm] + H+ [periplasm] ⇌ Formate [cytoplasm] + H+ [cytoplasm]. formate transport in via proton symport, periplasmatic, no gene assigned.
- D-Fructose [extracellular] ⇌ D-Fructose [periplasm]. D-Fructose diffusion extracellular to periplasm, no gene assigned.
- D-Fructose [periplasm] + Phosphoenolpyruvate [cytoplasm] → D-Fructose 1-phosphate [cytoplasm] + Pyruvate [cytoplasm]. D-fructose transport via PEP:Pyr PTS, periplasmatic, no gene assigned.
- Fumarate [extracellular] ⇌ Fumarate [periplasm]. Fumarate diffusion extracellular to periplasm, no gene assigned.
- Fumarate [periplasm] + H+ [periplasm] → Fumarate [cytoplasm] + H+ [cytoplasm]. fumarate irreversible transport via symport, periplasmatic, no gene assigned.
- galactitol [extracellular] ⇌ galactitol [periplasm]. galactitol diffusion extracellular to periplasm, no gene assigned.
- galactitol [periplasm] + Phosphoenolpyruvate [cytoplasm] → Galactitol 1-phosphate [cytoplasm] + Pyruvate [cytoplasm]. Galactitol transport via PEP:Pyr PTS, periplasmatic, no gene assigned.
- D-Galactose [extracellular] ⇌ D-Galactose [periplasm]. D-Galactose diffusion extracellular to periplasm, no gene assigned.
- ATP [cytoplasm] + D-Galactose [periplasm] + H2O [cytoplasm] → ADP [cytoplasm] + D-Galactose [cytoplasm] + H+ [cytoplasm] + phosphate [cytoplasm]. D-galactose transport via ABC system, periplasmatic (EC 3.6.3.17), no gene assigned.
- D-Glucosamine [extracellular] ⇌ D-Glucosamine [periplasm]. D-Glucosamine diffusion extracellular to periplasm, no gene assigned.
- D-Glucosamine [periplasm] + Phosphoenolpyruvate [cytoplasm] → D-Glucosamine 6-phosphate [cytoplasm] + Pyruvate [cytoplasm]. D-glucosamine transport via PEP:Pyr PTS, periplasmatic, no gene assigned.
- D-glucose [extracellular] ⇌ D-glucose [periplasm]. D-glucose diffusion extracellular to periplasm, no gene assigned.
- ATP [cytoplasm] + D-glucose [periplasm] + H2O [cytoplasm] → ADP [cytoplasm] + D-glucose [cytoplasm] + H+ [cytoplasm] + phosphate [cytoplasm]. D-glucose transport via ABC system, periplasmatic (EC 3.6.3.17), no gene assigned.
- D-glucose [periplasm] + Phosphoenolpyruvate [cytoplasm] → D-Glucose 6-phosphate [cytoplasm] + Pyruvate [cytoplasm]. D-glucose transport via PEP:Pyr PTS, periplasmatic, no gene assigned.
- L-glutamate [extracellular] ⇌ L-glutamate [periplasm]. L-glutamate diffusion extracellular to periplasm, no gene assigned.
- L-glutamate [periplasm] + Sodium [periplasm] ⇌ L-glutamate [cytoplasm] + Sodium [cytoplasm]. Na+/glutamate symport (reversible), periplasmatic, no gene assigned.
- Glycyl-L-asparagine [extracellular] ⇌ Glycyl-L-asparagine [periplasm]. Glycyl-L-asparagine diffusion extracellular to periplasm, no gene assigned.
- ATP [cytoplasm] + Glycyl-L-asparagine [periplasm] + H2O [cytoplasm] → ADP [cytoplasm] + Glycyl-L-asparagine [cytoplasm] + H+ [cytoplasm] + phosphate [cytoplasm]. Glycyl-L-asparagine transport via ABC system, periplasmatic, no gene assigned.
- Glycyl-L-aspartate [extracellular] ⇌ Glycyl-L-aspartate [periplasm]. Glycyl-L-aspartate diffusion extracellular to periplasm, no gene assigned.
- ATP [cytoplasm] + Glycyl-L-aspartate [periplasm] + H2O [cytoplasm] → ADP [cytoplasm] + Glycyl-L-aspartate [cytoplasm] + H+ [cytoplasm] + phosphate [cytoplasm]. Glycyl-L-aspartate transport via ABC system, periplasmatic, no gene assigned.
- Glycerol 3-phosphate [extracellular] ⇌ Glycerol 3-phosphate [periplasm]. Glycerol 3-phosphate diffusion extracellular to periplasm, no gene assigned.
- Glycerol 3-phosphate [periplasm] + H+ [periplasm] → Glycerol 3-phosphate [cytoplasm] + H+ [cytoplasm]. glycerol-3-phosphate transport in via proton symport irreversible, periplasmatic, no gene assigned.
- Gly-Cys [extracellular] ⇌ Gly-Cys [periplasm]. Gly-Cys diffusion extracellular to periplasm, no gene assigned.
- ATP [cytoplasm] + Gly-Cys [periplasm] + H2O [cytoplasm] → ADP [cytoplasm] + Gly-Cys [cytoplasm] + H+ [cytoplasm] + phosphate [cytoplasm]. Gly-Cys ABC transporter, periplasmatic, no gene assigned.
- Glycerol [extracellular] ⇌ Glycerol [periplasm]. Glycerol diffusion extracellular to periplasm, no gene assigned.
- Glycerol [cytoplasm] ⇌ Glycerol [periplasm]. Glycerol Transport via Channel, periplasmatic, no gene assigned.
- Glycyl-L-glutamine [extracellular] ⇌ Glycyl-L-glutamine [periplasm]. Glycyl-L-glutamine diffusion extracellular to periplasm, no gene assigned.
- ATP [cytoplasm] + Glycyl-L-glutamine [periplasm] + H2O [cytoplasm] → ADP [cytoplasm] + Glycyl-L-glutamine [cytoplasm] + H+ [cytoplasm] + phosphate [cytoplasm]. Glycyl-L-glutamine transport via ABC system, periplasmatic, no gene assigned.
- Glycyl-L-glutamate [extracellular] ⇌ Glycyl-L-glutamate [periplasm]. Glycyl-L-glutamate diffusion extracellular to periplasm, no gene assigned.
- ATP [cytoplasm] + Glycyl-L-glutamate [periplasm] + H2O [cytoplasm] → ADP [cytoplasm] + Glycyl-L-glutamate [cytoplasm] + H+ [cytoplasm] + phosphate [cytoplasm]. Glycyl-L-glutamate transport via ABC system, periplasmatic, no gene assigned.
- Glycylleucine [extracellular] ⇌ Glycylleucine [periplasm]. Glycylleucine diffusion extracellular to periplasm, no gene assigned.
- Glycylleucine [periplasm] + H+ [periplasm] → Glycylleucine [cytoplasm] + H+ [cytoplasm]. Transport of Glycylleucine by the Apical Pept1 Amino Acid Transporters, periplasmatic, no gene assigned.
- Glycyl-L-methionine [extracellular] ⇌ Glycyl-L-methionine [periplasm]. Glycyl-L-methionine diffusion extracellular to periplasm, no gene assigned.
- ATP [cytoplasm] + Glycyl-L-methionine [periplasm] + H2O [cytoplasm] → ADP [cytoplasm] + Glycyl-L-methionine [cytoplasm] + H+ [cytoplasm] + phosphate [cytoplasm]. Glycyl-L-methionine transport via ABC system, periplasmatic, no gene assigned.
- Glycylphenylalanine [extracellular] ⇌ Glycylphenylalanine [periplasm]. Glycylphenylalanine diffusion extracellular to periplasm, no gene assigned.
- ATP [cytoplasm] + Glycylphenylalanine [periplasm] + H2O [cytoplasm] → ADP [cytoplasm] + Glycylphenylalanine [cytoplasm] + H+ [cytoplasm] + phosphate [cytoplasm]. Glycyl-L-phenylalanine transport via ABC system, periplasmatic, no gene assigned.
- Glycylproline [extracellular] ⇌ Glycylproline [periplasm]. Glycylproline diffusion extracellular to periplasm, no gene assigned.
- ATP [cytoplasm] + Glycylproline [periplasm] + H2O [cytoplasm] → ADP [cytoplasm] + Glycylproline [cytoplasm] + H+ [cytoplasm] + phosphate [cytoplasm]. Glycyl-L-proline transport via ABC system, periplasmatic, no gene assigned.
- Glycyl-L-tyrosine [extracellular] ⇌ Glycyl-L-tyrosine [periplasm]. Glycyl-L-tyrosine diffusion extracellular to periplasm, no gene assigned.
- ATP [cytoplasm] + Glycyl-L-tyrosine [periplasm] + H2O [cytoplasm] → ADP [cytoplasm] + Glycyl-L-tyrosine [cytoplasm] + H+ [cytoplasm] + phosphate [cytoplasm]. Glycyl-L-tyrosine transport via ABC system, periplasmatic, no gene assigned.
- H2O [extracellular] ⇌ H2O [periplasm]. Water diffusion extracellular to periplasm, no gene assigned.
- H2O [periplasm] ⇌ H2O [cytoplasm]. H2O Transport via Diffusion, periplasmatic, no gene assigned.
- Hexadecanoate (n-C16:0) [extracellular] ⇌ Hexadecanoate (n-C16:0) [periplasm]. Hexadecanoate (n-C16:0) diffusion extracellular to periplasm, no gene assigned.
- H+ [periplasm] + Hexadecanoate (n-C16:0) [periplasm] → H+ [cytoplasm] + Hexadecanoate (n-C16:0) [cytoplasm]. Hexadecanoate transport via proton symport, periplasmatic, no gene assigned.
- ATP [cytoplasm] + H2O [cytoplasm] + Hg2+ [cytoplasm] → ADP [cytoplasm] + H+ [cytoplasm] + Hg2+ [periplasm] + phosphate [cytoplasm]. Mercury (Hg+2) ABC transporter, periplasmatic, no gene assigned.
- Hg2+ [extracellular] ⇌ Hg2+ [periplasm]. Hg2+ diffusion extracellular to periplasm, no gene assigned.
- Hypoxanthine [extracellular] ⇌ Hypoxanthine [periplasm]. Hypoxanthine diffusion extracellular to periplasm, no gene assigned.
- Hypoxanthine [periplasm] ⇌ Hypoxanthine [cytoplasm]. Hypoxanthine Transport, periplasmatic, no gene assigned.
- H+ [extracellular] ⇌ H+ [periplasm]. proton diffusion extracellular to periplasm, no gene assigned.
- L-isoleucine [extracellular] ⇌ L-isoleucine [periplasm]. L-isoleucine diffusion extracellular to periplasm, no gene assigned.
- H+ [periplasm] + L-isoleucine [periplasm] ⇌ H+ [cytoplasm] + L-isoleucine [cytoplasm]. L-isoleucine reversible transport via proton symport, periplasmatic, no gene assigned.
- D-lactate [extracellular] ⇌ D-lactate [periplasm]. D-lactate diffusion extracellular to periplasm, no gene assigned.
- H+ [periplasm] + D-lactate [periplasm] ⇌ H+ [cytoplasm] + D-lactate [cytoplasm]. D-Lactate Transport via Proton Symport, periplasmatic, no gene assigned.
- L-lactate [extracellular] ⇌ L-lactate [periplasm]. L-lactate diffusion extracellular to periplasm, no gene assigned.
- H+ [periplasm] + L-lactate [periplasm] ⇌ H+ [cytoplasm] + L-lactate [cytoplasm]. L-Lactate Reversible Transport via Proton Symport, periplasmatic, no gene assigned.
- L-leucine [extracellular] ⇌ L-leucine [periplasm]. L-leucine diffusion extracellular to periplasm, no gene assigned.
- H+ [periplasm] + L-leucine [periplasm] ⇌ H+ [cytoplasm] + L-leucine [cytoplasm]. L-leucine reversible transport via proton symport, periplasmatic, no gene assigned.
- Maltose [extracellular] ⇌ Maltose [periplasm]. Maltose diffusion extracellular to periplasm, no gene assigned.
- ATP [cytoplasm] + H2O [cytoplasm] + Maltose [periplasm] → ADP [cytoplasm] + H+ [cytoplasm] + Maltose [cytoplasm] + phosphate [cytoplasm]. maltose transport via ABC system, periplasmatic (EC 3.6.3.19), no gene assigned.
- Maltose [periplasm] + Phosphoenolpyruvate [cytoplasm] → Maltose 6-phosphate [cytoplasm] + Pyruvate [cytoplasm]. maltose transport via PEP:Pyr PTS, periplasmatic, no gene assigned.
- L-malate [extracellular] ⇌ L-malate [periplasm]. (S)-malate(2-) diffusion extracellular to periplasm, no gene assigned.
- L-malate [periplasm] + Sodium [periplasm] ⇌ L-malate [cytoplasm] + Sodium [cytoplasm]. na1[c]/malate symporter, periplasmatic, no gene assigned.
- H+ [periplasm] + L-malate [periplasm] ⇌ H+ [cytoplasm] + L-malate [cytoplasm]. L-malate reversible transport via proton symport, periplasmatic, no gene assigned.
- D-Mannose [extracellular] ⇌ D-Mannose [periplasm]. D-Mannose diffusion extracellular to periplasm, no gene assigned.
- ATP [cytoplasm] + H2O [cytoplasm] + D-Mannose [periplasm] → ADP [cytoplasm] + H+ [cytoplasm] + D-Mannose [cytoplasm] + phosphate [cytoplasm]. mannose transport via ABC transporter, periplasmatic, no gene assigned.
- D-Mannose [periplasm] + Phosphoenolpyruvate [cytoplasm] → D-Mannose 6-phosphate [cytoplasm] + Pyruvate [cytoplasm]. D-mannose transport via PEP:Pyr PTS, periplasmatic, no gene assigned.
- L-methionyl-L-alanine [extracellular] ⇌ L-methionyl-L-alanine [periplasm]. L-methionyl-L-alanine diffusion extracellular to periplasm, no gene assigned.
- ATP [cytoplasm] + H2O [cytoplasm] + L-methionyl-L-alanine [periplasm] → ADP [cytoplasm] + H+ [cytoplasm] + L-methionyl-L-alanine [cytoplasm] + phosphate [cytoplasm]. L-methionyl-L-alanine transport via ABC system, periplasmatic, no gene assigned.
- L-methionine-R-sulfoxide [extracellular] ⇌ L-methionine-R-sulfoxide [periplasm]. L-methionine-R-sulfoxide diffusion extracellular to periplasm, no gene assigned.
- ATP [cytoplasm] + H2O [cytoplasm] + L-methionine-R-sulfoxide [periplasm] → ADP [cytoplasm] + H+ [cytoplasm] + L-methionine-R-sulfoxide [cytoplasm] + phosphate [cytoplasm]. L-methionine R-oxide transport via ABC system, periplasmatic, no gene assigned.
- L-Methionine Sulfoxide [extracellular] ⇌ L-Methionine Sulfoxide [periplasm]. L-Methionine Sulfoxide diffusion extracellular to periplasm, no gene assigned.
- ATP [cytoplasm] + H2O [cytoplasm] + L-Methionine Sulfoxide [periplasm] → ADP [cytoplasm] + H+ [cytoplasm] + L-Methionine Sulfoxide [cytoplasm] + phosphate [cytoplasm]. L-methionine S-oxide transport via ABC system, periplasmatic, no gene assigned.
- D-Methionine [extracellular] ⇌ D-Methionine [periplasm]. D-Methionine diffusion extracellular to periplasm, no gene assigned.
- ATP [cytoplasm] + H2O [cytoplasm] + D-Methionine [periplasm] → ADP [cytoplasm] + H+ [cytoplasm] + D-Methionine [cytoplasm] + phosphate [cytoplasm]. D-methionine transport via ABC system, periplasmatic, no gene assigned.
- L-methionine [extracellular] ⇌ L-methionine [periplasm]. L-methionine diffusion extracellular to periplasm, no gene assigned.
- ATP [cytoplasm] + H2O [cytoplasm] + L-methionine [periplasm] → ADP [cytoplasm] + H+ [cytoplasm] + L-methionine [cytoplasm] + phosphate [cytoplasm]. L-methionine transport via ABC system, periplasmatic, no gene assigned.
- magnesium [extracellular] ⇌ magnesium [periplasm]. magnesium diffusion extracellular to periplasm, no gene assigned.
- ATP [cytoplasm] + H2O [cytoplasm] + magnesium [periplasm] → ADP [cytoplasm] + H+ [cytoplasm] + magnesium [cytoplasm] + phosphate [cytoplasm]. magnesium transport via ABC system, periplasmatic, no gene assigned.
- magnesium [cytoplasm] ⇌ magnesium [periplasm]. magnesium transport in/out via permease (no H+), periplasmatic, no gene assigned.
- Mn2+ [extracellular] ⇌ Mn2+ [periplasm]. Mn2+ diffusion extracellular to periplasm, no gene assigned.
- ATP [cytoplasm] + H2O [cytoplasm] + Mn2+ [periplasm] → ADP [cytoplasm] + H+ [cytoplasm] + Mn2+ [cytoplasm] + phosphate [cytoplasm]. manganese transport via ABC system, periplasmatic, no gene assigned.
- D-Mannitol [extracellular] ⇌ D-Mannitol [periplasm]. D-Mannitol diffusion extracellular to periplasm, no gene assigned.
- D-Mannitol [periplasm] + Phosphoenolpyruvate [cytoplasm] → D-Mannitol 1-phosphate [cytoplasm] + Pyruvate [cytoplasm]. mannitol transport via PEP:Pyr PTS, periplasmatic, no gene assigned.
- Sodium [extracellular] ⇌ Sodium [periplasm]. Sodium diffusion extracellular to periplasm, no gene assigned.
- H+ [periplasm] + Sodium [cytoplasm] → H+ [cytoplasm] + Sodium [periplasm]. sodium transport out via proton antiport, periplasmatic, no gene assigned.
- Ammonium [periplasm] ⇌ Ammonium [cytoplasm]. Transport of Ammonium ion, periplasmatic, no gene assigned.
- Ammonium [extracellular] ⇌ Ammonium [periplasm]. Ammonium diffusion extracellular to periplasm, no gene assigned.
- NMN [extracellular] ⇌ NMN [periplasm]. NMN diffusion extracellular to periplasm, no gene assigned.
- NMN [periplasm] → NMN [cytoplasm]. NMN permease, periplasmatic, no gene assigned.
- Nitrate [extracellular] ⇌ Nitrate [periplasm]. Nitrate diffusion extracellular to periplasm, no gene assigned.
- ATP [cytoplasm] + H2O [cytoplasm] + Nitrate [periplasm] → ADP [cytoplasm] + H+ [cytoplasm] + Nitrate [cytoplasm] + phosphate [cytoplasm]. nitrate transport via ABC system, periplasmatic (EC 3.6.3.26), no gene assigned.
- O2 [periplasm] → O2 [cytoplasm]. O2 transport in via diffusion, periplasmatic, no gene assigned.
- O2 [extracellular] ⇌ O2 [periplasm]. O2 diffusion extracellular to periplasm, no gene assigned.
- octadecanoate (n-C18:0) [extracellular] ⇌ octadecanoate (n-C18:0) [periplasm]. octadecanoate (n-C18:0) diffusion extracellular to periplasm, no gene assigned.
- H+ [periplasm] + octadecanoate (n-C18:0) [periplasm] → H+ [cytoplasm] + octadecanoate (n-C18:0) [cytoplasm]. Octadecanoate transport via proton symport, periplasmatic, no gene assigned.
- Lead [extracellular] ⇌ Lead [periplasm]. Lead diffusion extracellular to periplasm, no gene assigned.
- ATP [cytoplasm] + H2O [cytoplasm] + Lead [cytoplasm] → ADP [cytoplasm] + H+ [cytoplasm] + Lead [periplasm] + phosphate [cytoplasm]. Lead (Pb+2) ABC transporter, periplasmatic, no gene assigned.
- Protoheme [extracellular] ⇌ Protoheme [periplasm]. Protoheme diffusion extracellular to periplasm, no gene assigned.
- ATP [cytoplasm] + H2O [cytoplasm] + Protoheme [periplasm] → ADP [cytoplasm] + H+ [cytoplasm] + Protoheme [cytoplasm] + phosphate [cytoplasm]. Heme transport via ABC system, periplasmatic, no gene assigned.
- L-phenylalanine [extracellular] ⇌ L-phenylalanine [periplasm]. L-phenylalanine diffusion extracellular to periplasm, no gene assigned.
- H+ [periplasm] + L-phenylalanine [periplasm] ⇌ H+ [cytoplasm] + L-phenylalanine [cytoplasm]. L-phenylalanine reversible transport via proton symport, periplasmatic, no gene assigned.
- H+ [periplasm] + phosphate [periplasm] ⇌ H+ [cytoplasm] + phosphate [cytoplasm]. Transport of Orthophosphate, periplasmatic, no gene assigned.
- phosphate [extracellular] ⇌ phosphate [periplasm]. hydrogenphosphate diffusion extracellular to periplasm, no gene assigned.
- (R)-Pantothenate [extracellular] ⇌ (R)-Pantothenate [periplasm]. (R)-Pantothenate diffusion extracellular to periplasm, no gene assigned.
- Sodium [periplasm] + (R)-Pantothenate [periplasm] → Sodium [cytoplasm] + (R)-Pantothenate [cytoplasm]. Pantothenate sodium symporter, periplasmatic, no gene assigned.
- H+ [cytoplasm] + Diphosphate [cytoplasm] → H+ [periplasm] + Diphosphate [periplasm]. Diphosphate export via proton symport, periplasmatic, no gene assigned.
- Diphosphate [extracellular] ⇌ Diphosphate [periplasm]. Diphosphate diffusion extracellular to periplasm, no gene assigned.
- Phenylpropanoate [extracellular] ⇌ Phenylpropanoate [periplasm]. Phenylpropanoate diffusion extracellular to periplasm, no gene assigned.
- H+ [periplasm] + Phenylpropanoate [periplasm] ⇌ H+ [cytoplasm] + Phenylpropanoate [cytoplasm]. 3-phenylpropionate transport via proton symport, reversible, periplasmatic, no gene assigned.
- L-proline [extracellular] ⇌ L-proline [periplasm]. L-proline diffusion extracellular to periplasm, no gene assigned.
- Sodium [periplasm] + L-proline [periplasm] ⇌ Sodium [cytoplasm] + L-proline [cytoplasm]. proline transporter, periplasmatic, no gene assigned.
- Putrescine [extracellular] ⇌ Putrescine [periplasm]. Putrescine diffusion extracellular to periplasm, no gene assigned.
- ATP [cytoplasm] + H2O [cytoplasm] + Putrescine [periplasm] → ADP [cytoplasm] + H+ [cytoplasm] + phosphate [cytoplasm] + Putrescine [cytoplasm]. Putrescine-ABC transport, periplasmatic (EC 3.6.3.31), no gene assigned.
- Salicin [extracellular] ⇌ Salicin [periplasm]. Salicin diffusion extracellular to periplasm, no gene assigned.
- Phosphoenolpyruvate [cytoplasm] + Salicin [periplasm] → Pyruvate [cytoplasm] + Salicin 6-phosphate [cytoplasm]. salicin transport via PEP:Pyr PTS, periplasmatic, no gene assigned.
- D-glucitol [extracellular] ⇌ D-glucitol [periplasm]. D-glucitol diffusion extracellular to periplasm, no gene assigned.
- Phosphoenolpyruvate [cytoplasm] + D-glucitol [periplasm] → Pyruvate [cytoplasm] + D-Sorbitol 6-phosphate [cytoplasm]. D sorbitol transport via PEPPyr PTS, periplasmatic, no gene assigned.
- L-serine [extracellular] ⇌ L-serine [periplasm]. L-serine diffusion extracellular to periplasm, no gene assigned.
- H+ [periplasm] + L-serine [periplasm] ⇌ H+ [cytoplasm] + L-serine [cytoplasm]. L-serine reversible transport via proton symport, periplasmatic, no gene assigned.
- Siroheme [extracellular] ⇌ Siroheme [periplasm]. Siroheme diffusion extracellular to periplasm, no gene assigned.
- ATP [cytoplasm] + H2O [cytoplasm] + Siroheme [periplasm] → ADP [cytoplasm] + H+ [cytoplasm] + phosphate [cytoplasm] + Siroheme [cytoplasm]. Siroheme transport via ABC system, periplasmatic, no gene assigned.
- sulfate [extracellular] ⇌ sulfate [periplasm]. sulfate diffusion extracellular to periplasm, no gene assigned.
- ATP [cytoplasm] + H2O [cytoplasm] + sulfate [periplasm] → ADP [cytoplasm] + H+ [cytoplasm] + phosphate [cytoplasm] + sulfate [cytoplasm]. sulfate transport via ABC system, periplasmatic (EC 3.6.3.25), no gene assigned.
- Spermidine [extracellular] ⇌ Spermidine [periplasm]. Spermidine diffusion extracellular to periplasm, no gene assigned.
- ATP [cytoplasm] + H2O [cytoplasm] + Spermidine [periplasm] → ADP [cytoplasm] + H+ [cytoplasm] + phosphate [cytoplasm] + Spermidine [cytoplasm]. spermidine transport via ABC system, periplasmatic (EC 3.6.3.31), no gene assigned.
- Succinate [extracellular] ⇌ Succinate [periplasm]. Succinate diffusion extracellular to periplasm, no gene assigned.
- 3 H+ [periplasm] + Succinate [periplasm] → 3 H+ [cytoplasm] + Succinate [cytoplasm]. Succintate transport via proton symport (3 H), periplasmatic, no gene assigned.
- H+ [periplasm] + Succinate [periplasm] ⇌ H+ [cytoplasm] + Succinate [cytoplasm]. succinate transport via proton symport, periplasmatic, no gene assigned.
- Sucrose [extracellular] ⇌ Sucrose [periplasm]. Sucrose diffusion extracellular to periplasm, no gene assigned.
- Phosphoenolpyruvate [cytoplasm] + Sucrose [periplasm] → Pyruvate [cytoplasm] + Sucrose 6-phosphate [cytoplasm]. sucrose transport via PEP:Pyr PTS, periplasmatic, no gene assigned.
- Taurine [extracellular] ⇌ Taurine [periplasm]. Taurine diffusion extracellular to periplasm, no gene assigned.
- ATP [cytoplasm] + H2O [cytoplasm] + Taurine [periplasm] → ADP [cytoplasm] + H+ [cytoplasm] + phosphate [cytoplasm] + Taurine [cytoplasm]. taurine transport via ABC system, periplasmatic (EC 3.6.3.36), no gene assigned.
- Thiamin [extracellular] ⇌ Thiamin [periplasm]. Thiamin diffusion extracellular to periplasm, no gene assigned.
- ATP [cytoplasm] + H2O [cytoplasm] + Thiamin [periplasm] → ADP [cytoplasm] + H+ [cytoplasm] + phosphate [cytoplasm] + Thiamin [cytoplasm]. thiamine transport via ABC system, periplasmatic, no gene assigned.
- Trimethylamine N-oxide [extracellular] ⇌ Trimethylamine N-oxide [periplasm]. Trimethylamine N-oxide diffusion extracellular to periplasm, no gene assigned.
- trimethylamine [extracellular] ⇌ trimethylamine [periplasm]. trimethylamine diffusion extracellular to periplasm, no gene assigned.
- Trehalose [extracellular] ⇌ Trehalose [periplasm]. Trehalose diffusion extracellular to periplasm, no gene assigned.
- Phosphoenolpyruvate [cytoplasm] + Trehalose [periplasm] → Pyruvate [cytoplasm] + alpha,alpha-Trehalose 6-phosphate [cytoplasm]. trehalose transport via PEP:Pyr PTS, periplasmatic (EC 2.7.1.69), no gene assigned.
- L-tryptophan [extracellular] ⇌ L-tryptophan [periplasm]. L-tryptophan diffusion extracellular to periplasm, no gene assigned.
- H+ [periplasm] + L-tryptophan [periplasm] ⇌ H+ [cytoplasm] + L-tryptophan [cytoplasm]. L-tryptophan reversible transport via proton symport, periplasmatic, no gene assigned.
- thiosulfate(2-) [extracellular] ⇌ thiosulfate(2-) [periplasm]. thiosulfate(2-) diffusion extracellular to periplasm, no gene assigned.
- ATP [cytoplasm] + H2O [cytoplasm] + thiosulfate(2-) [periplasm] → ADP [cytoplasm] + H+ [cytoplasm] + phosphate [cytoplasm] + thiosulfate(2-) [cytoplasm]. thiosulfate transport via ABC system, periplasmatic (EC 3.6.3.25), no gene assigned.
- tetradecanoate (n-C14:0) [extracellular] ⇌ tetradecanoate (n-C14:0) [periplasm]. tetradecanoate (n-C14:0) diffusion extracellular to periplasm, no gene assigned.
- H+ [periplasm] + tetradecanoate (n-C14:0) [periplasm] → H+ [cytoplasm] + tetradecanoate (n-C14:0) [cytoplasm]. Tetradecanoate transport via proton symport, periplasmatic, no gene assigned.
- L-tyrosine [extracellular] ⇌ L-tyrosine [periplasm]. L-tyrosine diffusion extracellular to periplasm, no gene assigned.
- H+ [periplasm] + L-tyrosine [periplasm] ⇌ H+ [cytoplasm] + L-tyrosine [cytoplasm]. L-tyrosine reversible transport via proton symport, periplasmatic, no gene assigned.
- uracil [extracellular] ⇌ uracil [periplasm]. uracil diffusion extracellular to periplasm, no gene assigned.
- H+ [periplasm] + uracil [periplasm] → H+ [cytoplasm] + uracil [cytoplasm]. uracil transport in via proton symport, periplasmatic, no gene assigned.
- L-valine [extracellular] ⇌ L-valine [periplasm]. L-valine diffusion extracellular to periplasm, no gene assigned.
- H+ [periplasm] + L-valine [periplasm] ⇌ H+ [cytoplasm] + L-valine [cytoplasm]. L-valine reversible transport via proton symport, periplasmatic, no gene assigned.
- Xanthine [extracellular] ⇌ Xanthine [periplasm]. Xanthine diffusion extracellular to periplasm, no gene assigned.
- H+ [periplasm] + Xanthine [periplasm] → H+ [cytoplasm] + Xanthine [cytoplasm]. xanthine transport in via proton symport, periplasmatic, no gene assigned.